Pathway: Bacterial secretion system - Geobacillus thermodenitrificans
KEGG pathway gtn03070
Organism: Geobacillus thermodenitrificans (Prokaryotes > Bacteria > Bacilli > Geobacillus)
The steps and any description are KEGG's general ones. This genome's genes are matched to them by orthology.
Class: Environmental Information Processing > Membrane transport

## Genes
GTNG_2513: Protein-export membrane protein [K12257]
GTNG_0091: Preprotein translocase SecE subunit [K03073]
GTNG_3000: Preprotein translocase subunit [K03075]
secY (GTNG_0125): SecY [K03076]
GTNG_2517: Preprotein translocase YajC subunit [K03210]
GTNG_3442: Stage III sporulation [K03217]
GTNG_1707: Stage III sporulation protein J [K03217]
GTNG_3081: Preprotein translocase SecA subunit [K03070; EC 7.4.2.8]
GTNG_3048: Translocase binding subunit, ATPase [K03070; EC 7.4.2.8]
ftsY (GTNG_1047): Signal recognition particle-docking protein FtsY [K03110]
ffh (GTNG_1049): Signal recognition particle, subunit Ffh/SRP54 [K03106; EC 3.6.5.4]
GTNG_0218: Component of the twin-arginine pre-protein translocation pathway [K03116]
GTNG_1366: Twin-arginine translocation protein, TatA/E family [K03116]
GTNG_0219: Component of the twin-arginine pre-protein translocation pathway [K03118]
traK (GTNG_3478): TrsK [K03205; EC 7.4.2.8]
